Pathway: Phosphonate and phosphinate metabolism - Rhizobium bangladeshense
KEGG pathway rban00440
Organism: Rhizobium bangladeshense (Prokaryotes > Bacteria > Alphaproteobacteria > Rhizobium)
Projected from a reference pathway through KEGG orthologs, so not all of it need apply to this organism.
Only part of this genome's gene assignments is listed here.
Class: Metabolism > Metabolism of other amino acids

## Reactions
  Methylphosphonate => alpha-D-Ribose 1-methylphosphonate 5-triphosphate. ATP + Methylphosphonate <=> alpha-D-Ribose 1-methylphosphonate 5-triphosphate + Adenine (R10185, EC 2.7.8.37). Catalysed by alpha-D-ribose 1-methylphosphonate 5-triphosphate synthase subunit PhnL: phnL (J2J98_00825); alpha-D-ribose 1-methylphosphonate 5-triphosphate synthase subunit PhnI: J2J98_00840; alpha-D-ribose 1-methylphosphonate 5-triphosphate synthase subunit PhnH: phnH (J2J98_00845); alpha-D-ribose 1-methylphosphonate 5-triphosphate synthase subunit PhnG: phnG (J2J98_00850).
  alpha-D-Ribose 1-methylphosphonate 5-triphosphate => alpha-D-Ribose 1-methylphosphonate 5-phosphate. alpha-D-Ribose 1-methylphosphonate 5-triphosphate + H2O <=> alpha-D-Ribose 1-methylphosphonate 5-phosphate + Diphosphate (R10186, EC 3.6.1.63). Catalysed by alpha-D-ribose 1-methylphosphonate 5-triphosphate diphosphatase: J2J98_00790, J2J98_07410.
  alpha-D-Ribose 1-methylphosphonate 5-phosphate => Methane + alpha-D-Ribose 1,2-cyclic phosphate 5-phosphate. alpha-D-Ribose 1-methylphosphonate 5-phosphate + S-Adenosyl-L-methionine + Reduced acceptor <=> alpha-D-Ribose 1,2-cyclic phosphate 5-phosphate + Methane + L-Methionine + 5'-Deoxyadenosine + Acceptor (R10204, EC 4.7.1.1). Catalysed by alpha-D-ribose 1-methylphosphonate 5-phosphate C-P lyase: J2J98_00835.
  alpha-D-Ribose 1,2-cyclic phosphate 5-phosphate => D-Ribose 1,5-bisphosphate. alpha-D-Ribose 1,2-cyclic phosphate 5-phosphate + H2O <=> D-Ribose 1,5-bisphosphate (R10205, EC 3.1.4.55). Catalysed by phosphoribosyl 1,2-cyclic phosphate phosphodiesterase: J2J98_10735.
